5-methoxycarbonylmethyl-2-thiouridine-tRNA biosynthesis in Gossypium schwendimanii

Class: tRNA modification. Proteins placed by automatic annotation (unreviewed entries).

Member: tRNA carboxymethyluridine synthase (EC 2.3.1.311). Genes: Goshw_027770 (A0A7J9KZV6), Goshw_025824 (A0A7J9LR88)
  uridine(34) in tRNA + acetyl-CoA + S-adenosyl-L-methionine + H2O = 5-(carboxymethyl)uridine(34) in tRNA + 5'-deoxyadenosine + L-methionine + CoA + 2 H(+) [RHEA:61020]
Other members. Genes: Goshw_024924 (A0A7J9LR00), Goshw_013198 (A0A7J9LVN6), Goshw_013462 (A0A7J9MCC2), Goshw_018130 (A0A7J9MIS8), Goshw_018741 (A0A7J9N705), Goshw_027425 (A0A7J9NAZ2)
